Organism: Fragaria vesca
Source: MapMan bin assignment (PLAZA 5.0)

Genes assigned to this bin (1):
- FvH4_7g27291

MapMan bin: DNA damage response > homologous recombination repair (HR) > Smc5-Smc6 complex > NSE2-SMC5-SMC6 subcomplex > component SMC6
Identifier: 14.3.6.1.2
Parent bin: DNA damage response > homologous recombination repair (HR) > Smc5-Smc6 complex > NSE2-SMC5-SMC6 subcomplex
